Cysteine and methionine metabolism - Bifidobacterium fermentum
KEGG pathway bfk00270
Organism: Bifidobacterium fermentum (Prokaryotes > Bacteria > Actinomycetota > Bifidobacterium)
The steps and any description are KEGG's general ones. This genome's genes are matched to them by orthology.
Class: Metabolism > Amino acid metabolism

Methionine biosynthesis, aspartate => homoserine => methionine (module M00017, complete in this genome)
Step 1: L-Aspartate => 4-Phospho-L-aspartate. ATP + L-Aspartate <=> ADP + 4-Phospho-L-aspartate (R00480, EC 2.7.2.4). Catalysed by aspartate kinase: QN062_07685.
Step 2: 4-Phospho-L-aspartate => L-Aspartate 4-semialdehyde. L-Aspartate 4-semialdehyde + Orthophosphate + NADP+ <=> 4-Phospho-L-aspartate + NADPH + H+ (R02291, EC 1.2.1.11). Catalysed by aspartate-semialdehyde dehydrogenase: QN062_07695.
Step 3: L-Aspartate 4-semialdehyde <=> L-Homoserine. L-Homoserine + NAD+ <=> L-Aspartate 4-semialdehyde + NADH + H+ (R01773, EC 1.1.1.3). Catalysed by homoserine dehydrogenase: QN062_04340. Alternatively: L-Homoserine + NADP+ <=> L-Aspartate 4-semialdehyde + NADPH + H+ (R01775, EC 1.1.1.3). Catalysed by homoserine dehydrogenase: QN062_04340.
Step 4: L-Homoserine <=> O-Succinyl-L-homoserine. Succinyl-CoA + L-Homoserine <=> CoA + O-Succinyl-L-homoserine (R01777, EC 2.3.1.46). Catalysed by homoserine O-succinyltransferase/O-acetyltransferase: metA (QN062_04450).
Step 5: O-Succinyl-L-homoserine => L-Cystathionine. O-Succinyl-L-homoserine + L-Cysteine <=> L-Cystathionine + Succinate (R03260, EC 2.5.1.48). Catalysed by cystathionine gamma-synthase: QN062_09615.
Step 6: From the product of step 3: L-Homoserine => O-Phospho-L-homoserine. ATP + L-Homoserine <=> ADP + O-Phospho-L-homoserine (R01771, EC 2.7.1.39). Catalysed by homoserine kinase: thrB (QN062_04335).
Step 7: O-Phospho-L-homoserine => L-Cystathionine. Reaction R13363. No gene is listed for this step.
Step 8: L-Cystathionine => L-Homocysteine. L-Cystathionine + H2O <=> L-Homocysteine + Ammonia + Pyruvate (R01286, EC 4.4.1.13). Catalysed by cysteine-S-conjugate beta-lyase: QN062_05965; cysteine-S-conjugate beta-lyase: QN062_00955, QN062_02065, QN062_04660.
Step 9: L-Homocysteine => L-Methionine. 5-Methyltetrahydropteroyltri-L-glutamate + L-Homocysteine <=> Tetrahydropteroyltri-L-glutamate + L-Methionine (R04405, EC 2.1.1.14). Catalysed by 5-methyltetrahydropteroyltriglutamate--homocysteine methyltransferase: metE (QN062_00375).

Cysteine biosynthesis, methionine => cysteine (module M00609, partly present)
Step 1: L-Methionine => S-Adenosyl-L-methionine. Orthophosphate + Diphosphate + S-Adenosyl-L-methionine <=> ATP + L-Methionine + H2O (R00177, EC 2.5.1.6). Catalysed by S-adenosylmethionine synthetase: metK (QN062_00150).
Step 2: S-Adenosyl-L-methionine => S-Adenosyl-L-homocysteine. Reaction R10404. No gene is listed for this step.
Step 3: S-Adenosyl-L-homocysteine => S-Ribosyl-L-homocysteine. S-Adenosyl-L-homocysteine + H2O <=> S-Ribosyl-L-homocysteine + Adenine (R00194, EC 3.2.2.9). Catalysed by adenosylhomocysteine nucleosidase: mtnN (QN062_03880).
Step 4: S-Ribosyl-L-homocysteine => L-Homocysteine. S-Ribosyl-L-homocysteine <=> (S)-4,5-Dihydroxypentane-2,3-dione + L-Homocysteine (R01291, EC 4.4.1.21). Catalysed by S-ribosylhomocysteine lyase: QN062_09625.
Step 5: L-Homocysteine => L-Cystathionine. Reaction R10305. No gene is listed for this step.
Step 6: L-Cystathionine <=> L-Cysteine. Reaction R01001. No gene is listed for this step.

Further reactions
- 5'-Methylthioadenosine => 5-Methylthio-D-ribose. 5'-Methylthioadenosine + H2O <=> Adenine + 5-Methylthio-D-ribose (R01401, EC 3.2.2.9). Catalysed by adenosylhomocysteine nucleosidase: mtnN.
- 5-Methylthio-D-ribose => S-Methyl-5-thio-D-ribose 1-phosphate. ATP + 5-Methylthio-D-ribose <=> ADP + S-Methyl-5-thio-D-ribose 1-phosphate (R04143, EC 2.7.1.100). Catalysed by 5-methylthioribose kinase: mtnK (QN062_07010).
- 5'-Methylthioadenosine => S-Methyl-5-thio-D-ribose 1-phosphate. 5'-Methylthioadenosine + Orthophosphate <=> Adenine + S-Methyl-5-thio-D-ribose 1-phosphate (R01402, EC 2.4.2.28). Catalysed by purine-nucleoside/S-methyl-5'-thioadenosine phosphorylase / adenosine deaminase: QN062_04975.
- S-Methyl-5-thio-D-ribose 1-phosphate <=> S-Methyl-5-thio-D-ribulose 1-phosphate (R04420, EC 5.3.1.23). Catalysed by methylthioribose-1-phosphate isomerase: mtnA (QN062_07015).
- L-Serine + L-Homocysteine => L-Cystathionine. L-Serine + L-Homocysteine <=> L-Cystathionine + H2O (R01290, EC 4.2.1.22). Catalysed by cystathionine beta-synthase: QN062_09610.
- Methanethiol => L-Methionine. O-Acetyl-L-homoserine + Methanethiol <=> L-Methionine + Acetate (R00651, EC 2.5.1.49). Catalysed by O-acetylhomoserine (thiol)-lyase: QN062_02025, QN062_05995, QN062_06985.
- S-Methyl-5-thio-D-ribulose 1-phosphate <=> S-Methyl-1-thio-D-xylulose 5-phosphate (R12718, EC 5.3.3.23). Catalysed by S-methyl-5-thioribulose 1-phosphate isomerase: QN062_07020.
- S-Methyl-1-thio-D-xylulose 5-phosphate => 1-Deoxy-D-xylulose 5-phosphate. S-Methyl-1-thio-D-xylulose 5-phosphate + Glutathione <=> 1-Deoxy-D-xylulose 5-phosphate + S-(Methylsulfanyl)glutathione (R12946, EC 2.8.4.6). Catalysed by S-methyl-1-thioxylulose 5-phosphate methylthiotransferase: QN062_06980.
- L-Homoserine => O-Acetyl-L-homoserine. Acetyl-CoA + L-Homoserine <=> CoA + O-Acetyl-L-homoserine (R01776, EC 2.3.1.31). Catalysed by homoserine O-succinyltransferase/O-acetyltransferase: metA.
- O-Acetyl-L-homoserine => L-Homocysteine. O-Acetyl-L-homoserine + Hydrogen sulfide <=> L-Homocysteine + Acetate (R01287, EC 2.5.1.49). Catalysed by O-acetylhomoserine (thiol)-lyase: QN062_02025, QN062_05995, QN062_06985.
- O-Acetyl-L-homoserine => L-Homocysteine. O-Acetyl-L-homoserine + Thiosulfate + Thioredoxin + H+ <=> L-Homocysteine + Sulfite + Thioredoxin disulfide + Acetate (R02026). Catalysed by cystathionine gamma-synthase: QN062_09615; O-acetylhomoserine (thiol)-lyase: QN062_02025, QN062_05995, QN062_06985.
- O-Acetyl-L-homoserine => L-Cystathionine. O-Acetyl-L-homoserine + L-Cysteine <=> L-Cystathionine + Acetate (R03217, EC 2.5.1.48). Catalysed by cystathionine gamma-synthase: QN062_09615.
- O-Succinyl-L-homoserine => 2-Oxobutanoate. O-Succinyl-L-homoserine + H2O <=> 2-Oxobutanoate + Succinate + Ammonia (R00999, EC 2.5.1.48). Catalysed by cystathionine gamma-synthase: QN062_09615.
- 2-Oxobutanoate <=> (S)-2-Aminobutanoate. (S)-2-Aminobutanoate + 2-Oxoglutarate <=> 2-Oxobutanoate + L-Glutamate (R10991, EC 2.6.1.42). Catalysed by branched-chain amino acid aminotransferase: QN062_02280.
- (S)-2-Aminobutanoate => gamma-L-Glutamyl-L-2-aminobutyrate. ATP + L-Glutamate + (S)-2-Aminobutanoate <=> ADP + Orthophosphate + gamma-L-Glutamyl-L-2-aminobutyrate (R10993, EC 6.3.2.2). Catalysed by glutamate---cysteine ligase: QN062_03360.
- O-Succinyl-L-homoserine => L-Homocysteine. O-Succinyl-L-homoserine + Hydrogen sulfide <=> L-Homocysteine + Succinate (R01288, EC 2.5.1.48). Catalysed by cystathionine gamma-synthase: QN062_09615.
- L-Cysteine <=> Pyruvate. L-Cysteine + H2O <=> Hydrogen sulfide + Pyruvate + Ammonia (R00782, EC 4.4.1.13). Catalysed by cysteine-S-conjugate beta-lyase: QN062_05965; cysteine-S-conjugate beta-lyase: QN062_00955, QN062_02065, QN062_04660.
- 3-Sulfino-L-alanine => 3-Sulfinylpyruvate. 3-Sulfino-L-alanine + 2-Oxoglutarate <=> 3-Sulfinylpyruvate + L-Glutamate (R02619, EC 2.6.1.1). Catalysed by aspartate aminotransferase: QN062_04290, QN062_07130.
- Mercaptopyruvate => 3-Mercaptolactate. 3-Mercaptolactate + NAD+ <=> Mercaptopyruvate + NADH + H+ (R03104, EC 1.1.1.27). Catalysed by L-lactate dehydrogenase: QN062_00050, QN062_00225.
- L-Cysteine <=> Mercaptopyruvate. L-Cysteine + 2-Oxoglutarate <=> Mercaptopyruvate + Glutamate (R00896, EC 2.6.1.1). Catalysed by aspartate aminotransferase: QN062_04290, QN062_07130.
- L-Cysteate <=> 3-Sulfopyruvate. L-Cysteate + 2-Oxoglutarate <=> 3-Sulfopyruvate + L-Glutamate (R02433, EC 2.6.1.1). Catalysed by aspartate aminotransferase: QN062_04290, QN062_07130.
- L-Cystine => Thiocysteine. L-Cystine + H2O <=> Pyruvate + Ammonia + Thiocysteine (R02408, EC 4.4.1.13). Catalysed by cysteine-S-conjugate beta-lyase: QN062_05965; cysteine-S-conjugate beta-lyase: QN062_00955, QN062_02065, QN062_04660.
- L-Serine => Dehydroalanine. L-Serine <=> Dehydroalanine + H2O (R00590, EC 4.3.1.17). Catalysed by L-serine dehydratase: QN062_07255.
- O-Phospho-L-serine <=> 3-Phosphonooxypyruvate. O-Phospho-L-serine + 2-Oxoglutarate <=> 3-Phosphonooxypyruvate + L-Glutamate (R04173, EC 2.6.1.52). Catalysed by phosphoserine aminotransferase: serC (QN062_08510).
- 3-Phosphonooxypyruvate <=> 3-Phospho-D-glycerate. 3-Phospho-D-glycerate + NAD+ <=> 3-Phosphonooxypyruvate + NADH + H+ (R01513, EC 1.1.1.95). Catalysed by D-3-phosphoglycerate dehydrogenase / 2-oxoglutarate reductase: serA (QN062_00250).

Modules complete in this genome
- Methionine biosynthesis, aspartate => homoserine => methionine (M00017)
